Fatty acid biosynthesis in Heyndrickxia sporothermodurans

Class: Lipid metabolism. Proteins placed by automatic annotation (unreviewed entries).

Member: beta-ketoacyl-[acyl-carrier-protein] synthase III (EC 2.3.1.180); branched-chain beta-ketoacyl-[acyl-carrier-protein] synthase (EC 2.3.1.300). Genes: fabH (B4102_0892, A0A150KML6)
  malonyl-[ACP] + acetyl-CoA + H(+) = 3-oxobutanoyl-[ACP] + CO2 + CoA [RHEA:12080]
  2-methylpropanoyl-CoA + malonyl-[ACP] + H(+) = 4-methyl-3-oxopentanoyl-[ACP] + CO2 + CoA [RHEA:42268]
  butanoyl-CoA + malonyl-[ACP] + H(+) = 3-oxohexanoyl-[ACP] + CO2 + CoA [RHEA:42248]
  hexanoyl-CoA + malonyl-[ACP] + H(+) = 3-oxooctanoyl-[ACP] + CO2 + CoA [RHEA:42256]
  3-methylbutanoyl-CoA + malonyl-[ACP] + H(+) = 5-methyl-3-oxohexanoyl-[ACP] + CO2 + CoA [RHEA:42272]
  propanoyl-CoA + malonyl-[ACP] + H(+) = 3-oxopentanoyl-[ACP] + CO2 + CoA [RHEA:42244]
  (2S)-2-methylbutanoyl-CoA + malonyl-[ACP] + H(+) = (4S)-4-methyl-3-oxohexanoyl-[ACP] + CO2 + CoA [RHEA:42276]
  heptanoyl-CoA + malonyl-[ACP] + H(+) = 3-oxononanoyl-[ACP] + CO2 + CoA [RHEA:42260]
  pentanoyl-CoA + malonyl-[ACP] + H(+) = 3-oxoheptanoyl-[ACP] + CO2 + CoA [RHEA:42252]
Member: beta-ketoacyl-[acyl-carrier-protein] synthase III (EC 2.3.1.180); branched-chain beta-ketoacyl-[acyl-carrier-protein] synthase (EC 2.3.1.300). Genes: fabH (B4102_0171, A0A150LGY6)
  malonyl-[ACP] + acetyl-CoA + H(+) = 3-oxobutanoyl-[ACP] + CO2 + CoA [RHEA:12080]
  2-methylpropanoyl-CoA + malonyl-[ACP] + H(+) = 4-methyl-3-oxopentanoyl-[ACP] + CO2 + CoA [RHEA:42268]
  butanoyl-CoA + malonyl-[ACP] + H(+) = 3-oxohexanoyl-[ACP] + CO2 + CoA [RHEA:42248]
  3-methylbutanoyl-CoA + malonyl-[ACP] + H(+) = 5-methyl-3-oxohexanoyl-[ACP] + CO2 + CoA [RHEA:42272]
  hexanoyl-CoA + malonyl-[ACP] + H(+) = 3-oxooctanoyl-[ACP] + CO2 + CoA [RHEA:42256]
  propanoyl-CoA + malonyl-[ACP] + H(+) = 3-oxopentanoyl-[ACP] + CO2 + CoA [RHEA:42244]
  (2S)-2-methylbutanoyl-CoA + malonyl-[ACP] + H(+) = (4S)-4-methyl-3-oxohexanoyl-[ACP] + CO2 + CoA [RHEA:42276]
  pentanoyl-CoA + malonyl-[ACP] + H(+) = 3-oxoheptanoyl-[ACP] + CO2 + CoA [RHEA:42252]
  heptanoyl-CoA + malonyl-[ACP] + H(+) = 3-oxononanoyl-[ACP] + CO2 + CoA [RHEA:42260]
Member: 3-oxoacyl-[acyl-carrier-protein] reductase (EC 1.1.1.100). Genes: B4102_1297 (A0A150L7H9)
  a (3R)-hydroxyacyl-[ACP] + NADP(+) = a 3-oxoacyl-[ACP] + NADPH + H(+) [RHEA:17397]
Member: beta-ketoacyl-[acyl-carrier-protein] synthase I (EC 2.3.1.41); beta-ketoacyl-[acyl-carrier-protein] synthase II (EC 2.3.1.179). Genes: B4102_0893 (A0A150KMZ2)
  a fatty acyl-[ACP] + malonyl-[ACP] + H(+) = a 3-oxoacyl-[ACP] + holo-[ACP] + CO2 [RHEA:22836]
  (9Z)-hexadecenoyl-[ACP] + malonyl-[ACP] + H(+) = 3-oxo-(11Z)-octadecenoyl-[ACP] + holo-[ACP] + CO2 [RHEA:55040]
Other members. Genes: B4102_1377 (A0A150KM77), acpP (B4102_1298, A0A150L8A8)
